Organism: Morus notabilis
Source: PlantRegMap
Method: promoter scan with the factor's binding motif, no further support

Genes with the motif in their promoter (495):
L484_025751, L484_002400, L484_015314, L484_012788, L484_004820, 40S, L484_007982, L484_003246, L484_000653, L484_019848, L484_016061, L484_019947, L484_010462, L484_024014, L484_025182, L484_022731, L484_019410, L484_004133, L484_010945, L484_026323, L484_026888, L484_000312, L484_007424, L484_027189, L484_004903,
L484_003978, L484_009030, L484_019693, L484_024115, Protein, L484_023025, L484_003708, L484_012883, L484_007219, L484_011955, L484_024103, L484_021088, L484_011054, L484_012356, L484_026011, L484_015982, L484_026606, L484_016063, L484_023521, L484_024244, L484_013159, L484_015290, L484_006502, L484_011525, L484_004732,
L484_024944, L484_014180, L484_027423, L484_017907, L484_027641, L484_003452, L484_023671, L484_024842, L484_010407, L484_003078, L484_026870, L484_019797, L484_020941, L484_022275, L484_017645, E3, L484_020532, L484_014586, L484_000551, L484_027672, L484_010639, L484_004749, L484_021373, L484_012167, L484_019157,
L484_014007, L484_014173, L484_000703, L484_014942, L484_017531, L484_014657, L484_002797, L484_012494, L484_000137, L484_020926, L484_014159, L484_002701, L484_022270, L484_014587, L484_023438, L484_014248, L484_024931, L484_001947, L484_024943, L484_009723, L484_009974, L484_014188, L484_003961, L484_008908, L484_011872,
L484_013138, L484_021694, L484_007718, L484_001274, L484_019610, L484_005709, L484_025297, L484_016818, L484_014389, L484_004771, L484_018006, L484_004112, L484_003071, L484_004751, L484_025597, L484_019488, L484_012796, L484_022396, L484_024957, L484_009858, L484_026070, L484_005379, L484_001582, L484_011480, L484_019470,
L484_001713, L484_010268, L484_009269, L484_000144, L484_021741, L484_007597, L484_009191, L484_027939, L484_010479, L484_005208, L484_026259, L484_007839, L484_010420, L484_018945, L484_001297, L484_001069, L484_011057, L484_001431, L484_003618, L484_024102, L484_022942, L484_017572, L484_002335, L484_017169, L484_014681,
L484_014162, L484_012917, L484_006675, L484_014821, L484_017317, L484_007218, L484_025971, L484_009367, OTU, L484_000538, L484_016604, L484_013571, L484_017912, L484_013327, L484_026319, L484_020976, L484_015979, CDPK-related, L484_004992, L484_018735, L484_028083, L484_011652, L484_015082, L484_007311, L484_005526,
L484_024687, L484_017635, L484_000672, L484_002705, L484_024815, L484_014979, L484_019135, L484_020259, L484_022786, L484_023774, L484_009082, L484_021988, L484_006593, L484_001152, L484_019006, L484_026538, L484_006935, L484_001483, L484_017363, L484_015919, L484_019084, L484_017118, L484_024262, L484_007908, L484_005904,
L484_020455, L484_003804, L484_019113, L484_020954, L484_014345, L484_011639, L484_018347, L484_027609, L484_009886, L484_004209, Putative, L484_023522, L484_002229, L484_025479, L484_008100, L484_001669, L484_011091, L484_012030, L484_013736, L484_004492, L484_014853, L484_018088, L484_014265, L484_000348, L484_007468,
L484_003910, L484_027440, L484_003372, L484_001819, L484_017445, L484_020012, L484_008295, L484_018205, Valine--tRNA, L484_008720, L484_009384, LRR, L484_022785, L484_017145, L484_011682, L484_011102, L484_018440, L484_010790, L484_026048, L484_013306, L484_009091, L484_001367, L484_001560, L484_021619, L484_014420,
L484_027934, L484_002277, L484_026526, L484_000779, L484_023075, L484_015184, L484_016669, L484_027542, L484_004353, L484_007586, L484_022571, L484_027623, L484_008233, L484_014021, L484_011101, L484_008058, L484_000711, L484_021844, L484_003635, L484_013735, L484_000544, L484_008106, L484_021861, L484_023719, L484_012870,
L484_024541, L484_007679, L484_004928, L484_001908, L484_006877, L484_027234, L484_019792, L484_020195, L484_028076, L484_006445, L484_005207, L484_008704, L484_005680, L484_003646, L484_002636, L484_015873, L484_027704, L484_021260, L484_018291, L484_010991, L484_025434, L484_005733, L484_021558, L484_003129, L484_017082,
L484_017303, L484_022822, L484_025406, L484_012493, L484_011481, L484_007805, L484_000365, L484_025206, L484_013610, L484_008512, L484_026364, L484_013388, L484_017286, L484_009869, L484_026318, L484_014358, L484_024359, L484_027481, L484_008624, L484_024525, L484_013924, L484_008379, L484_003938, L484_019551, L484_012794,
L484_022713, L484_023168, L484_018273, L484_026477, L484_018738, L484_002985, L484_021195, L484_016218, L484_000296, L484_014113, L484_021991, L484_023724, L484_012448, L484_013304, L484_007563, L484_026575, L484_019423, L484_023547, L484_015206, L484_007685, L484_007719, L484_026374, L484_027287, L484_024455, L484_024820,
L484_018423, L484_010107, L484_026490, L484_027862, L484_008024, L484_023625, L484_026036, L484_028082, L484_013332, L484_017936, L484_011802, L484_017318, L484_012861, L484_021267, L484_025775, L484_024295, L484_013684, L484_024069, L484_009428, L484_017058, L484_023157, L484_019332, L484_015455, L484_013322, L484_010480,
L484_026659, L484_012473, L484_024684, L484_026654, L484_027608, L484_019581, L484_018130, L484_018129, L484_005210, L484_021557, L484_011094, L484_018670, L484_002110, L484_007188, L484_000617, L484_023950, L484_013011, L484_000642, L484_008675, L484_022554, L484_016902, L484_007758, L484_012740, L484_013642, L484_014256,
L484_026574, L484_009872, L484_004934, L484_001210, L484_013749, L484_003839, L484_011752, L484_009458, L484_013163, L484_021965, L484_010246, L484_027300, L484_004457, L484_007101, L484_000077, L484_018330, L484_014158, L484_000958, L484_011951, L484_008655, L484_005243, L484_018952, L484_004374, L484_014982, L484_008411,
L484_025845, L484_020140, L484_015237, L484_008554, L484_011931, L484_002520, L484_007213, L484_014765, L484_000051, L484_019613, L484_005693, L484_017043, L484_020060, L484_011381, L484_017785, L484_013240, L484_022515, L484_008247, L484_025046, L484_008192, L484_005707, L484_012364, L484_002580, L484_021141, L484_023344,
L484_021449, L484_008836, L484_012898, L484_023646, L484_009391, L484_004154, L484_011194, L484_010468, L484_015638, UDP-glycosyltransferase, L484_000284, L484_015141, L484_006385, L484_010489, L484_020836, L484_006990, L484_004818, L484_011684, L484_022997, L484_002728, L484_020743, L484_012268, L484_000030, L484_015874, L484_011974,
L484_014796, L484_011962, L484_017758, L484_002972, L484_012221, L484_021773, L484_010051, L484_004503, L484_005430, L484_012862, L484_019374, L484_023702, L484_014056, L484_021371, L484_001810, L484_001139, L484_026022, L484_026482, L484_019133, L484_010082

Regulon: L484_023135 targets
